Pathway: RNA polymerase - Limnobaculum zhutongyuii
KEGG pathway prag03020
Organism: Limnobaculum zhutongyuii (Prokaryotes > Bacteria > Enterobacteria > Limnobaculum)
Genes are placed on KEGG's reference pathway by orthology. The organism may not use every step.
Class: Genetic Information Processing > Transcription

Genes:
* rpoB (EKN56_17925): DNA-directed RNA polymerase subunit beta [K03043; EC 2.7.7.6]
* rpoC (EKN56_17920): DNA-directed RNA polymerase subunit beta' [K03046; EC 2.7.7.6]
* EKN56_18445: DNA-directed RNA polymerase subunit alpha [K03040; EC 2.7.7.6]
* EKN56_00450: DNA-directed RNA polymerase subunit omega [K03060; EC 2.7.7.6]
